D-gluconate degradation in Elysia chlorotica

Class: Carbohydrate acid metabolism. Proteins placed by automatic annotation (unreviewed entries).

Member: gluconokinase (EC 2.7.1.12). Genes: EGW08_018697 (A0A3S0ZRF6)
  D-gluconate + ATP = 6-phospho-D-gluconate + ADP + H(+) [RHEA:19433]
